Cytoskeleton organisation > microfilament network > actin polymerisation
Tarenaya hassleriana, MapMan bin assignment (PLAZA 5.0)

Identifier: 20.2.2
Parent bin: Cytoskeleton organisation > microfilament network
Child terms with annotated genes: Cytoskeleton organisation > microfilament network > actin polymerisation > Arp2/3 actin polymerization initiation complex (11); Cytoskeleton organisation > microfilament network > actin polymerisation > SCAR/WAVE ARP2/3-activating complex (14); Cytoskeleton organisation > microfilament network > actin polymerisation > profilin actin nucleation protein (7); Cytoskeleton organisation > microfilament network > actin polymerisation > fimbrin actin-crosslinking factor (5); Cytoskeleton organisation > microfilament network > actin polymerisation > villin actin-crosslinking factor (6); Cytoskeleton organisation > microfilament network > actin polymerisation > formin actin filament elongation factor activities (21); Cytoskeleton organisation > microfilament network > actin polymerisation > actin capping protein heterodimer (2); Cytoskeleton organisation > microfilament network > actin polymerisation > actin-depolymerizing factor (ADF) (18)

Cytoskeleton organisation > microfilament network > actin polymerisation > Arp2/3 actin polymerization initiation complex (11):
- THA.LOC104798576
- THA.LOC104804809
- THA.LOC104805264
- THA.LOC104808706
- THA.LOC104814071
- THA.LOC104814331
- THA.LOC104815299
- THA.LOC104816001
- THA.LOC104825634
- THA.LOC104825679
- THA.LOC104826236

Cytoskeleton organisation > microfilament network > actin polymerisation > SCAR/WAVE ARP2/3-activating complex (14):
THA.LOC104814934, THA.LOC104820753, THA.LOC104806633, THA.LOC104820595, THA.LOC104798554, THA.LOC104827064, THA.LOC104806096, THA.LOC104824923, THA.LOC104817529, THA.LOC104799075, THA.LOC104798904, THA.LOC104807661, THA.LOC104798426, THA.LOC104817326

Cytoskeleton organisation > microfilament network > actin polymerisation > profilin actin nucleation protein (7):
THA.LOC104814591, THA.LOC104814590, THA.LOC104803995, THA.LOC104803994, THA.LOC104811726, THA.LOC104820033, THA.LOC104811727

Cytoskeleton organisation > microfilament network > actin polymerisation > fimbrin actin-crosslinking factor (5):
- THA.LOC104818998
- THA.LOC104817692
- THA.LOC104809867
- THA.LOC104802644
- THA.LOC104808859

Cytoskeleton organisation > microfilament network > actin polymerisation > villin actin-crosslinking factor (6):
- THA.LOC104800733
- THA.LOC104803482
- THA.LOC104803949
- THA.LOC104817781
- THA.LOC104818057
- THA.LOC104824441

Cytoskeleton organisation > microfilament network > actin polymerisation > formin actin filament elongation factor activities (21):
THA.LOC104798520, THA.LOC104799887, THA.LOC104799888, THA.LOC104801425, THA.LOC104802337, THA.LOC104802535, THA.LOC104803093, THA.LOC104803613, THA.LOC104808818, THA.LOC104809277, THA.LOC104813268, THA.LOC104817062, THA.LOC104818325, THA.LOC104818709, THA.LOC104819015, THA.LOC104821224, THA.LOC104821720, THA.LOC104822066, THA.LOC104822948, THA.LOC104826645, THA.LOC104827580

Cytoskeleton organisation > microfilament network > actin polymerisation > actin capping protein heterodimer (2):
THA.LOC104800098 THA.LOC104818718

Cytoskeleton organisation > microfilament network > actin polymerisation > actin-depolymerizing factor (ADF) (18):
THA.LOC104825263, THA.LOC104826214, THA.LOC104806572, THA.LOC104815850, THA.LOC104823423, THA.LOC104825101, THA.LOC104799717, THA.LOC104810814, THA.LOC104809896, THA.LOC104807362, THA.LOC104811976, THA.LOC104800250, THA.LOC104816291, THA.LOC104805473, THA.LOC104809386, THA.LOC104819640, THA.LOC104827322, THA.LOC104817019
